One subsystem of 1841863.17 (emmamglass/ProbioticsAndWomensHealth), a genome-scale metabolic model of Gordonibacter massiliensis (ex Traore et al. 2017): 3 reactions and 1 gene.
The model file names no subsystems; reactions are grouped by the subsystem or pathway that their identifiers have in BiGG, VMH, KEGG or MetaCyc, so a group may be only a fragment of its pathway.
The model names genes by KEGG entries, such as gpa:GPA_04320. These are probably homologs, not this organism's own genes.

1. 4-Methylbenzyl alcohol:NAD+ oxidoreductase, EC 1.1.1.90
   4-Tolylcarbinol + NAD ⇌ p-Tolualdehyde + NADH + H+  (cytosol)
   Genes: gpa:GPA_04320

2. rxn03650, EC 1.1.1.90
   2-Methylbenzyl alcohol + NAD ⇌ o-Tolualdehyde + NADH + H+  (cytosol)
   Genes: gpa:GPA_04320

3. Benzyl alcohol dehydrogenase, EC 1.1.1.90
   3-methylbenzylalcohol + NAD ⇌ m-Tolualdehyde + NADH + H+  (cytosol)
   Genes: gpa:GPA_04320

Subsystem: Xylene degradation